2-deoxy-D-ribose 1-phosphate degradation in Paenibacillus rhizovicinus

Class: Carbohydrate degradation. Proteins placed by automatic annotation (unreviewed entries).

Sub-pathway: D-glyceraldehyde 3-phosphate and acetaldehyde from 2-deoxy-alpha-D-ribose 1-phosphate
Step 2 of 2: deoxyribose-phosphate aldolase (EC 4.1.2.4). Genes: deoC (GZH47_10920, A0A6C0NYN0)
  2-deoxy-D-ribose 5-phosphate = D-glyceraldehyde 3-phosphate + acetaldehyde [RHEA:12821]
